Spermidine biosynthesis in Gynuella sunshinyii YC6258

Class: Amine and polyamine biosynthesis. Proteins placed by automatic annotation (unreviewed entries).

Sub-pathway: spermidine from putrescine
Step 1 of 1: spermidine synthase (EC 2.5.1.16). Genes: speE (YC6258_00162, A0A0C5VPN3)
  S-adenosyl 3-(methylsulfanyl)propylamine + putrescine = S-methyl-5'-thioadenosine + spermidine + H(+) [RHEA:12721]
